A KEGG organism pathway
Organism: Halanaerobium praevalens (Prokaryotes > Bacteria > Clostridia > Halanaerobium)
Genes are placed on KEGG's reference pathway by orthology. The organism may not use every step.

## Genes
* Hprae_1970: Glycosyl transferase, family 4, conserved region [K02851; EC 2.7.8.33, 2.7.8.35]

Name of this pathway: O-Antigen repeat unit biosynthesis - Halanaerobium praevalens
KEGG pathway hpk00542
Class: Metabolism > Glycan biosynthesis and metabolism
